DTTP biosynthesis in Paenibacillus agilis

Class: Pyrimidine metabolism. Proteins placed by automatic annotation (unreviewed entries).

Member: thymidylate synthase (EC 2.1.1.45). Genes: thyA (FPZ44_08630, A0A559IZQ8)
  dUMP + (6R)-5,10-methylene-5,6,7,8-tetrahydrofolate = 7,8-dihydrofolate + dTMP [RHEA:12104]
